Organism: Mus musculus (translated from human by orthology)

Regulation collected from pathway and interaction resources:
1. Ar (Androgen receptor) regulates transcription of [this gene product] [HTRIdb; PMID 20610535]
2. E2f4 (Transcription factor E2F4) regulates transcription of [this gene product] [HTRIdb; PMID 17531812]
3. Binding partners, no direction known: Appbp2 [HuRI, IntAct; PMID 25416956, 32296183]

Target: Armcx5
Identifier: Q3UZB0
Protein name: Armadillo repeat-containing X-linked protein 5